Organism: Quercus lobata
Source: MapMan bin assignment (PLAZA 5.0)

Component ASH2 (1):
- QL01p004191

Component RBL (1):
- LOC115987520 (Transducin/WD40 repeat-like superfamily protein)

Component WDR5 (2):
QL06p037843, WDR5B

Auxiliary component S2Lb (1):
- LOC115950898 (Transducin/WD40 repeat-like superfamily protein)

MapMan bin: Chromatin organisation > post-translational histone modification > histone lysine methylation > COMPASS histone trimethylation complex
Identifier: 12.3.3.1
Parent bin: Chromatin organisation > post-translational histone modification > histone lysine methylation
Child terms with annotated genes: Chromatin organisation > post-translational histone modification > histone lysine methylation > COMPASS histone trimethylation complex > component ASH2 (1); Chromatin organisation > post-translational histone modification > histone lysine methylation > COMPASS histone trimethylation complex > component RBL (1); Chromatin organisation > post-translational histone modification > histone lysine methylation > COMPASS histone trimethylation complex > component WDR5 (2); Chromatin organisation > post-translational histone modification > histone lysine methylation > COMPASS histone trimethylation complex > auxiliary component S2Lb (1)
